Organism: Malus domestica
Source: MapMan bin assignment (PLAZA 5.0)

SPC endoplasmic signal peptidase complex (12):
MD12G1222000, MD08G1058200, MD04G1208000, MD15G1174600, MD08G1058400, MD01G1147400, MD00G1130100, MD13G1117200, MD07G1214300, MD17G1208500, MD15G1038100, MD02G1033800

Site-1 protease (2):
MD02G1045500, MD15G1183900

Site-2 protease (1):
MD10G1221200

Signal peptidase (11):
MD01G1061500 MD01G1203500 MD04G1030600 MD06G1085300 MD07G1136600 MD07G1272800 MD08G1118300 MD13G1278000 MD14G1106400 MD15G1041300 MD15G1097600

Gamma secretase complex (7):
MD02G1262600 MD04G1039500 MD06G1041600 MD06G1225300 MD07G1057500 MD14G1212200 MD17G1267200

MapMan bin: Protein modification > targeting peptide maturation > endomembrane system
Identifier: 18.11.1
Parent bin: Protein modification > targeting peptide maturation
Child terms with annotated genes: Protein modification > targeting peptide maturation > endomembrane system > SPC endoplasmic signal peptidase complex (12); Protein modification > targeting peptide maturation > endomembrane system > site-1 protease (S1P) (2); Protein modification > targeting peptide maturation > endomembrane system > site-2 protease (S2P) (1); Protein modification > targeting peptide maturation > endomembrane system > signal peptidase (SPP) (11); Protein modification > targeting peptide maturation > endomembrane system > gamma secretase complex (7)
